Cell wall organisation > hemicellulose > xylan > biosynthesis > xylosyltransferase activities > xylosyltransferase (IRX14)
Marchantia polymorpha, MapMan bin assignment (PLAZA 5.0)

Identifier: 21.2.2.1.3.3
Parent bin: Cell wall organisation > hemicellulose > xylan > biosynthesis > xylosyltransferase activities

Genes assigned to this bin (1):
- Mapoly0004s0253
